EMBL GEMs Kamptonema formosum PCC 6407: Cofactor and Prosthetic Group Biosynthesis
Organism: Kamptonema formosum PCC 6407
120 reactions and 108 genes.
The model file names no subsystems; reactions are grouped by the subsystem or pathway that their identifiers have in BiGG, VMH, KEGG or MetaCyc, so a group may be only a fragment of its pathway.

1. 4-aminobenzoate synthase, EC 4.1.3.38
   4-amino-4-deoxychorismate → 4-Aminobenzoate + H+ + Pyruvate  (cytosol)
   Genes: WP_007357458.1

2. 1-deoxy-D-xylulose 5-phosphate synthase, EC 2.2.1.7
   Glyceraldehyde 3-phosphate + H+ + Pyruvate → CO2 + 1-deoxy-D-xylulose 5-phosphate  (cytosol)
   Genes: WP_007356696.1

3. 1-deoxy-D-xylulose reductoisomerase, EC 1.1.1.267
   1-deoxy-D-xylulose 5-phosphate + H+ + Nicotinamide adenine dinucleotide phosphate - reduced → 2-C-methyl-D-erythritol 4-phosphate + Nicotinamide adenine dinucleotide phosphate  (cytosol)
   Genes: WP_007354673.1

4. 2-C-methyl-D-erythritol 4-phosphate cytidylyltransferase, EC 2.7.7.60
   2-C-methyl-D-erythritol 4-phosphate + CTP + H+ → 4-(cytidine 5'-diphospho)-2-C-methyl-D-erythritol + Diphosphate  (cytosol)
   Genes: WP_007355128.1

5. 4-(cytidine 5'-diphospho)-2-C-methyl-D-erythritol kinase, EC 2.7.1.148
   4-(cytidine 5'-diphospho)-2-C-methyl-D-erythritol + ATP → 2-phospho-4-(cytidine 5'-diphospho)-2-C-methyl-D-erythritol + ADP + H+  (cytosol)
   Genes: WP_007353664.1

6. 2-C-methyl-D-erythritol 2,4-cyclodiphosphate synthase, EC 4.6.1.12
   2-phospho-4-(cytidine 5'-diphospho)-2-C-methyl-D-erythritol → 2-C-methyl-D-erythritol 2,4-cyclodiphosphate + CMP  (cytosol)
   Genes: WP_007353387.1

7. Pyridoxine 5'-phosphate synthase
   1-deoxy-D-xylulose 5-phosphate + Nicotinamide adenine dinucleotide + O-Phospho-4-hydroxy-L-threonine → CO2 + H+ + 2 H2O + Nicotinamide adenine dinucleotide - reduced + Pyridoxine 5'-phosphate + Phosphate  (cytosol)
   Genes: WP_019486962.1

8. Pyridoxine 5'-phosphate oxidase, EC 1.4.3.5
   O2 + Pyridoxine 5'-phosphate → Hydrogen peroxide + Pyridoxal 5'-phosphate  (cytosol)
   Genes: WP_007357513.1

9. D-alanine transaminase
   D-Alanine + Pyridoxal 5'-phosphate → Pyridoxamine 5'-phosphate + Pyruvate  (cytosol)

10. Pyridoxamine 5'-phosphate oxidase, EC 1.4.3.5
   H2O + O2 + Pyridoxamine 5'-phosphate → Hydrogen peroxide + Ammonium + Pyridoxal 5'-phosphate  (cytosol)
   Genes: WP_007357513.1

11. Thiazole phosphate synthesis
   ATP + L-Cysteine + 1-deoxy-D-xylulose 5-phosphate + L-Tyrosine → 4-Methyl-5-(2-phosphoethyl)-thiazole + L-Alanine + AMP + CO2 + H+ + H2O + Diphosphate + 4-Hydroxy-benzyl alcohol  (cytosol)
   Genes: WP_007356182.1 or WP_019487246.1

12. Thiamine-phosphate diphosphorylase, EC 2.5.1.3
   2-Methyl-4-amino-5-hydroxymethylpyrimidine diphosphate + 4-Methyl-5-(2-phosphoethyl)-thiazole + H+ → Diphosphate + Thiamin monophosphate  (cytosol)
   Genes: WP_007356183.1

13. Thiamine-phosphate kinase, EC 2.7.4.16
   ATP + Thiamin monophosphate → ADP + Thiamine diphosphate  (cytosol)
   Genes: WP_007356194.1

14. 2-oxoglutarate decarboxylase, EC 4.1.1.71
   2-Oxoglutarate + H+ + Thiamine diphosphate → CO2 + Succinate semialdehyde-thiamin diphosphate anion  (cytosol)
   Genes: WP_007353319.1

15. 2-succinyl-6-hydroxy-2,4-cyclohexadiene 1-carboxylate synthase
   Isochorismate + Succinate semialdehyde-thiamin diphosphate anion → 2-Succinyl-6-hydroxy-2,4-cyclohexadiene-1-carboxylate + Pyruvate + Thiamine diphosphate  (cytosol)
   Genes: WP_007353319.1

16. O-succinylbenzoate-CoA synthase, EC 4.2.1.113
   2-Succinyl-6-hydroxy-2,4-cyclohexadiene-1-carboxylate → H2O + O-Succinylbenzoate  (cytosol)
   Genes: WP_007353325.1

17. O-succinylbenzoate-CoA ligase, EC 6.2.1.26
   ATP + Coenzyme A + O-Succinylbenzoate → AMP + Diphosphate + O-Succinylbenzoyl-CoA  (cytosol)
   Genes: WP_007353326.1

18. Naphthoate synthase, EC 4.1.3.36
   O-Succinylbenzoyl-CoA → Coenzyme A + 1,4-Dihydroxy-2-naphthoate  (cytosol)
   Genes: WP_007354986.1

19. 1,4-dihydroxy-2-naphthoate octaprenyltransferase
   1,4-Dihydroxy-2-naphthoate + All-trans-Octaprenyl diphosphate → 2-Demethylmenaquinone 8 + CO2 + H+ + Diphosphate  (cytosol)

20. S-adenosylmethione:2-demethylmenaquinone methyltransferase
   2-Demethylmenaquinone 8 + S-Adenosyl-L-methionine → S-Adenosyl-L-homocysteine + H+ + Menaquinone 8  (cytosol)
   Genes: WP_007353497.1 or WP_007356075.1 or WP_007358352.1

21. L-aspartate oxidase
   L-Aspartate + Menaquinone 8 → H+ + Iminoaspartate + Menaquinol 8  (cytosol)
   Genes: WP_007353053.1

22. Quinolinate synthase, EC 2.5.1.72
   Dihydroxyacetone phosphate + Iminoaspartate → 2 H2O + Phosphate + Quinolinate  (cytosol)
   Genes: WP_007356844.1

23. Nicotinate-nucleotide diphosphorylase (carboxylating), EC 2.4.2.19
   2 H+ + 5-Phospho-alpha-D-ribose 1-diphosphate + Quinolinate → CO2 + Nicotinate D-ribonucleotide + Diphosphate  (cytosol)
   Genes: WP_007353128.1

24. Thiamin pyrophosphatase, EC 3.6.1.15
   H2O + Thiamine diphosphate → H+ + Phosphate + Thiamin monophosphate  (cytosol)
   Genes: WP_007353108.1

25. 5-amino-6-(5-phosphoribosylamino)uracil reductase, EC 1.1.1.193
   5-Amino-6-(5'-phosphoribosylamino)uracil + H+ + Nicotinamide adenine dinucleotide phosphate - reduced → 5-Amino-6-(5'-phosphoribitylamino)uracil + Nicotinamide adenine dinucleotide phosphate  (cytosol)
   Genes: WP_007354378.1

26. Pyrimidine phosphatase, EC 3.1.3.-
   5-Amino-6-(5'-phosphoribitylamino)uracil + H2O → 4-(1-D-Ribitylamino)-5-aminouracil + Phosphate  (cytosol)

27. Riboflavin synthase, EC 2.5.1.78
   4-(1-D-Ribitylamino)-5-aminouracil + 3,4-dihydroxy-2-butanone 4-phosphate → 6,7-Dimethyl-8-(1-D-ribityl)lumazine + 2 H2O + Phosphate  (cytosol)
   Genes: WP_007357619.1

28. Riboflavin synthase, EC 2.5.1.9
   2 6,7-Dimethyl-8-(1-D-ribityl)lumazine → 4-(1-D-Ribitylamino)-5-aminouracil + Riboflavin  (cytosol)
   Genes: WP_019487652.1

29. Flavin reductase (NAD), EC 1.5.1.41
   H+ + Nicotinamide adenine dinucleotide - reduced + Riboflavin → Nicotinamide adenine dinucleotide + Reduced riboflavin  (cytosol)
   Genes: WP_007354680.1

30. Riboflavin kinase, EC 2.7.1.26
   ATP + Riboflavin → ADP + FMN + H+  (cytosol)
   Genes: WP_007354719.1

31. FMN adenylyltransferase, EC 2.7.7.2
   ATP + FMN + H+ → Flavin adenine dinucleotide oxidized + Diphosphate  (cytosol)
   Genes: WP_007354719.1

32. FMN reductase, EC 1.5.1.42
   FMN + H+ + Nicotinamide adenine dinucleotide - reduced → Reduced FMN + Nicotinamide adenine dinucleotide  (cytosol)
   Genes: WP_007357957.1

33. Aspartate 1-decarboxylase, EC 4.1.1.15
   L-Aspartate + H+ → Beta-Alanine + CO2  (cytosol)
   Genes: WP_007358384.1

34. Pantothenate synthase, EC 6.3.2.1
   Beta-Alanine + ATP + (R)-Pantoate → AMP + H+ + (R)-Pantothenate + Diphosphate  (cytosol)
   Genes: WP_007355225.1

35. Pantothenate kinase, EC 2.7.1.33
   ATP + (R)-Pantothenate → D-4'-Phosphopantothenate + ADP + H+  (cytosol)
   Genes: WP_007355727.1

36. L-aspartate oxidase
   L-Aspartate + Ubiquinone-8 → H+ + Iminoaspartate + Ubiquinol-8  (cytosol)
   Genes: WP_007353053.1

37. L-aspartate oxidase, EC 1.5.99
   L-Aspartate + Fumarate → H+ + Iminoaspartate + Succinate  (cytosol)
   Genes: WP_007353053.1

38. L-aspartate oxidase, EC 1.4.3.16
   L-Aspartate + O2 → H+ + Hydrogen peroxide + Iminoaspartate  (cytosol)
   Genes: WP_007353053.1

39. Biotin synthase, EC 2.8.1.6
   Dethiobiotin + 2 Sulfur ⇌ Biotin + Hydrogen sulfide  (cytosol)

40. Cyclic pyranopterin monophosphate synthase, EC 4.1.99.18
   GTP + H2O → Cyclic pyranopterin monophosphate + Diphosphate  (cytosol)
   Genes: (WP_007353426.1 and WP_007355120.1) or (WP_007353793.1 and WP_007355120.1)

41. Molybdopterin synthase
   Cyclic pyranopterin monophosphate + Cu2+ + 2 MoaD Protein with thiocarboxylate → 5 H+ + 2 MoaD Protein with carboxylate + Molybdopterin  (cytosol)

42. Molybdopterin synthase sulfurylase
   ATP + H+ + MoaD Protein with carboxylate → MoaD Protein with bound AMP + Diphosphate  (cytosol)
   Genes: WP_007353030.1 or WP_007356934.1

43. MoaD sulfuration (nadh, assumed)
   IscS with bound sulfur + MoaD Protein with bound AMP + Nicotinamide adenine dinucleotide - reduced → AMP + IscS sulfur acceptor protein + MoaD Protein with thiocarboxylate + Nicotinamide adenine dinucleotide  (cytosol)

44. ISC Cysteine desulfuration
   L-Cysteine + IscS sulfur acceptor protein → L-Alanine + IscS with bound sulfur  (cytosol)
   Genes: WP_007353950.1 or WP_007356924.1 or WP_026103667.1

45. ISC [2Fe-2S] regeneration
   [2Fe-1S] desulfurated iron-sulfur cluster + IscS with bound sulfur + IscU scaffold protein → 4 H+ + IscS sulfur acceptor protein + IscU with bound [2Fe-2S] cluster  (cytosol)
   Genes: (WP_007356924.1 and WP_007356925.1) or (WP_007356925.1 and WP_026103667.1)

46. ISC [2Fe-2S] Synthesis II
   Flavin adenine dinucleotide reduced + 2 Fe2+ + 2 IscS with bound sulfur + IscU with bound [2Fe-2S] cluster → Flavin adenine dinucleotide oxidized + 6 H+ + 2 IscS sulfur acceptor protein + IscU with two bound [2Fe-2S] clusters  (cytosol)
   Genes: (WP_007356924.1 and WP_007356925.1) or (WP_007356925.1 and WP_026103667.1)

47. ISC [4Fe-4S] Reduction
   Flavin adenine dinucleotide reduced + 2 H+ + IscU with two bound [2Fe-2S] clusters → Flavin adenine dinucleotide oxidized + IscU with bound [4Fe-4S] cluster  (cytosol)
   Genes: (WP_007356924.1 and WP_007356925.1) or (WP_007356925.1 and WP_026103667.1)

48. ISC [4Fe-4S] Transfer
   4 H+ + IscU with bound [4Fe-4S] cluster → [4Fe-4S] iron-sulfur cluster + IscU scaffold protein  (cytosol)
   Genes: (WP_007356924.1 and WP_007356925.1) or (WP_007356925.1 and WP_026103667.1)

49. Lipoate synthase
   [4Fe-4S] iron-sulfur cluster + 2 S-Adenosyl-L-methionine + H+ + Nicotinamide adenine dinucleotide + Octanoate (protein bound) → [2Fe-2S] iron-sulfur cluster + 2 5'-Deoxyadenosine + 2 Fe2+ + Lipoate (protein bound) + 2 L-Methionine + Nicotinamide adenine dinucleotide - reduced  (cytosol)
   Genes: WP_007357679.1

50. Biotin synthase
   [2Fe-2S] iron-sulfur cluster + S-Adenosyl-L-methionine + Dethiobiotin → [2Fe-1S] desulfurated iron-sulfur cluster + Biotin + 5'-Deoxyadenosine + H+ + L-Methionine  (cytosol)

51. 5'-deoxyadenosine nuclosidase
   5'-Deoxyadenosine + H2O → 5'-deoxyribose + Adenine  (cytosol)

52. Ferrochelatase, EC 4.99.1.1
   Fe2+ + Protoporphyrin → 2 H+ + Protoheme  (cytosol)
   Genes: WP_007353746.1

53. Heme O synthase, EC 2.5.1.-
   Farnesyl diphosphate + H2O + Protoheme → Heme O + Diphosphate  (cytosol)
   Genes: WP_007354239.1

54. ISC [2Fe-2S] Transfer
   4 H+ + IscU with bound [2Fe-2S] cluster → [2Fe-2S] iron-sulfur cluster + IscU scaffold protein  (cytosol)
   Genes: (WP_007356924.1 and WP_007356925.1) or (WP_007356925.1 and WP_026103667.1)

55. Molybdopterin adenylyltransferase, EC 2.7.7.75
   ATP + H+ + Molybdopterin → Adenylated molybdopterin + Diphosphate  (cytosol)
   Genes: WP_007355370.1

56. Bis-molybdenum cofactor synthase
   Molybdenum cofactor + Adenylated molybdopterin → AMP + Bis-molybdenum cofactor + Cu2+  (cytosol)
   Genes: WP_007354297.1

57. Bis-molybdopterin guanine dinucleotide synthase (single GDP)
   Bis-molybdenum cofactor + GTP + H+ → Bis-molybdopterin mono-guanine dinucleotide + Diphosphate  (cytosol)
   Genes: WP_007355427.1

58. Bis-molybdopterin guanine dinucleotide synthase
   Bis-molybdopterin mono-guanine dinucleotide + GTP + H+ → Bis-molybdopterin guanine dinucleotide + Diphosphate  (cytosol)
   Genes: WP_007355427.1

59. Molybdenum cofactor synthase
   2 H+ + Molybdate + Adenylated molybdopterin → AMP + Cu2+ + H2O + Molybdenum cofactor  (cytosol)
   Genes: WP_007354297.1

60. 3,4-Dihydroxy-2-butanone-4-phosphate synthase, EC 4.1.99.12
   D-Ribulose 5-phosphate → 3,4-dihydroxy-2-butanone 4-phosphate + Formate + H+  (cytosol)
   Genes: WP_007353233.1 or WP_007354841.1 or WP_007357659.1

61. Dihydrofolate synthase, EC 6.3.2.17
   ATP + Dihydropteroate + L-Glutamate → ADP + 7,8-Dihydrofolate + H+ + Phosphate  (cytosol)
   Genes: WP_007356980.1

62. Dihydrofolate reductase, EC 1.5.1.3
   7,8-Dihydrofolate + H+ + Nicotinamide adenine dinucleotide phosphate - reduced ⇌ Nicotinamide adenine dinucleotide phosphate + 5,6,7,8-Tetrahydrofolate  (cytosol)
   Genes: WP_007355890.1

63. 1-hydroxy-2-methyl-2-(E)-butenyl 4-diphosphate reductase (dmpp), EC 1.17.1.2
   H+ + 1-hydroxy-2-methyl-2-(E)-butenyl 4-diphosphate + Nicotinamide adenine dinucleotide - reduced → Dimethylallyl diphosphate + H2O + Nicotinamide adenine dinucleotide  (cytosol)
   Genes: WP_007354780.1

64. Dimethylallyltranstransferase, EC 2.5.1.1
   Dimethylallyl diphosphate + Isopentenyl diphosphate → Geranyl diphosphate + Diphosphate  (cytosol)
   Genes: WP_007355416.1 or WP_007358055.1

65. Geranyltranstransferase, EC 2.5.1.10
   Geranyl diphosphate + Isopentenyl diphosphate → Farnesyl diphosphate + Diphosphate  (cytosol)
   Genes: WP_007355416.1 or WP_007357653.1

66. Octaprenyl pyrophosphate synthase, EC 2.5.1.90
   Farnesyl diphosphate + 5 Isopentenyl diphosphate → All-trans-Octaprenyl diphosphate + 5 Diphosphate  (cytosol)
   Genes: WP_007355416.1

67. Hydroxybenzoate octaprenyltransferase, EC 2.5.1.39
   4-Hydroxybenzoate + All-trans-Octaprenyl diphosphate → 3-Octaprenyl-4-hydroxybenzoate + Diphosphate  (cytosol)
   Genes: WP_007353464.1

68. Octaprenyl-hydroxybenzoate decarboxylase, EC 4.1.1.98
   3-Octaprenyl-4-hydroxybenzoate + H+ → 2-Octaprenylphenol + CO2  (cytosol)
   Genes: WP_007354759.1 or WP_007357500.1

69. 2-Octaprenylphenol hydroxylase
   2-Octaprenylphenol + 0.5 O2 → 2-Octaprenyl-6-hydroxyphenol  (cytosol)
   Genes: WP_007356604.1 or WP_007357558.1

70. Isopentenyl-diphosphate D-isomerase, EC 5.3.3.2
   Isopentenyl diphosphate ⇌ Dimethylallyl diphosphate  (cytosol)
   Genes: WP_007353621.1

71. Erythrose 4-phosphate dehydrogenase, EC 1.2.1.72
   D-Erythrose 4-phosphate + H2O + Nicotinamide adenine dinucleotide ⇌ 4-Phospho-D-erythronate + 2 H+ + Nicotinamide adenine dinucleotide - reduced  (cytosol)

72. Erythronate 4-phosphate (4per) dehydrogenase, EC 1.1.1.290
   4-Phospho-D-erythronate + Nicotinamide adenine dinucleotide ⇌ H+ + Nicotinamide adenine dinucleotide - reduced + 2-Oxo-3-hydroxy-4-phosphobutanoate  (cytosol)

73. O-Phospho-4-hydroxy-L-threonine:2-oxoglutarate aminotransferase, EC 2.6.1.52
   L-Glutamate + 2-Oxo-3-hydroxy-4-phosphobutanoate ⇌ 2-Oxoglutarate + O-Phospho-4-hydroxy-L-threonine  (cytosol)

74. GDP diphosphokinase, EC 2.7.6.5
   ATP + GDP → AMP + H+ + Guanosine 3',5'-bis(diphosphate)  (cytosol)
   Genes: WP_007356706.1 or WP_019487896.1

75. Guanosine-3',5'-bis(diphosphate) 3'-diphosphatase, EC 3.1.7.2
   H2O + Guanosine 3',5'-bis(diphosphate) → GDP + Diphosphate  (cytosol)
   Genes: WP_007356706.1 or WP_007357731.1

76. Gamma-glutamylcysteine synthetase, EC 6.3.2.2
   ATP + L-Cysteine + L-Glutamate → ADP + Gamma-L-Glutamyl-L-cysteine + H+ + Phosphate  (cytosol)

77. Glutathione synthetase, EC 6.3.2.3
   ATP + Gamma-L-Glutamyl-L-cysteine + Glycine → ADP + Reduced glutathione + H+ + Phosphate  (cytosol)
   Genes: WP_007355132.1

78. Formaldehyde glutathione ligase (spontaneous), EC 4.4.1.22
   Formaldehyde + Reduced glutathione ⇌ Hydroxymethylglutathione  (cytosol)
   Genes: none (spontaneous)

79. Formaldehyde dehydrogenase, EC 1.1.1, 1.1.1.284
   Hydroxymethylglutathione + Nicotinamide adenine dinucleotide ⇌ S-Formylglutathione + H+ + Nicotinamide adenine dinucleotide - reduced  (cytosol)
   Genes: WP_007357716.1

80. S-Formylglutathione hydralase, EC 3.1.2.12
   S-Formylglutathione + H2O → Formate + Reduced glutathione + H+  (cytosol)
   Genes: WP_007357717.1

81. Glutathione oxidoreductase, EC 1.8.1.7
   Oxidized glutathione + H+ + Nicotinamide adenine dinucleotide phosphate - reduced ⇌ 2 Reduced glutathione + Nicotinamide adenine dinucleotide phosphate  (cytosol)
   Genes: WP_007354389.1

82. Glutathione hydralase (periplasmic), EC 3.4.19, 3.4.19.13
   Reduced glutathione + H2O → Cys-Gly + L-Glutamate  (periplasm)
   Genes: WP_007358104.1

83. GTP cyclohydrolase I, EC 3.5.4.16
   GTP + H2O → 2-Amino-4-hydroxy-6-(erythro-1,2,3-trihydroxypropyl)dihydropteridine triphosphate + Formate + H+  (cytosol)
   Genes: WP_007353762.1 or WP_007356340.1

84. Dihydroneopterin triphosphate pyrophosphatase, EC 3.6.1.67
   2-Amino-4-hydroxy-6-(erythro-1,2,3-trihydroxypropyl)dihydropteridine triphosphate + H2O → Dihydroneopterin monophosphate + H+ + Diphosphate  (cytosol)
   Genes: WP_007354340.1 or WP_007357248.1 or WP_007357274.1 or WP_007358459.1

85. Dihydroneopterin monophosphate dephosphorylase, EC 3.6.1.-
   Dihydroneopterin monophosphate + H2O → Dihydroneopterin + Phosphate  (cytosol)
   Genes: WP_007357274.1 or WP_019487392.1

86. GTP diphosphokinase, EC 2.7.6.5
   ATP + GTP → AMP + Guanosine 3'-diphosphate 5'-triphosphate + H+  (cytosol)
   Genes: WP_007357731.1 or WP_019487896.1

87. Guanosine 3'-diphosphate 5'-triphosphate 3'-diphosphatase, EC 3.1.7.2
   Guanosine 3'-diphosphate 5'-triphosphate + H2O → GTP + Diphosphate  (cytosol)
   Genes: WP_007356706.1

88. Hydroxymethylpyrimidine kinase (ATP), EC 2.7.1.49
   4-Amino-5-hydroxymethyl-2-methylpyrimidine + ATP → 4-Amino-2-methyl-5-phosphomethylpyrimidine + ADP + H+  (cytosol)
   Genes: WP_007356126.1

89. Phosphomethylpyrimidine kinase, EC 2.7.4.7
   4-Amino-2-methyl-5-phosphomethylpyrimidine + ATP → 2-Methyl-4-amino-5-hydroxymethylpyrimidine diphosphate + ADP  (cytosol)

90. 2-Methyl-4-amino-5-hydroxymethylpyrimidine diphosphatase
   2-Methyl-4-amino-5-hydroxymethylpyrimidine diphosphate + H2O → 4-Amino-2-methyl-5-phosphomethylpyrimidine + H+ + Phosphate  (cytosol)
   Genes: WP_007353108.1 or WP_007353553.1

91. Isochorismate synthase, EC 5.4.4.2
   Chorismate ⇌ Isochorismate  (cytosol)
   Genes: WP_007353320.1

92. Isochorismatase, EC 3.3.2.1
   H2O + Isochorismate → 2,3-Dihydro-2,3-dihydroxybenzoate + Pyruvate  (cytosol)

93. 2,3-dihydro-2,3-dihydroxybenzoate dehydrogenase, EC 1.3.1.28
   2,3-Dihydro-2,3-dihydroxybenzoate + Nicotinamide adenine dinucleotide ⇌ 2,3-Dihydroxybenzoate + H+ + Nicotinamide adenine dinucleotide - reduced  (cytosol)

94. 2,3-dihydroxybenzoate adenylate synthase, EC 2.7.7.58
   2,3-Dihydroxybenzoate + ATP + H+ → (2,3-Dihydroxybenzoyl)adenylate + Diphosphate  (cytosol)

95. Enterochelin synthase
   3 (2,3-Dihydroxybenzoyl)adenylate + 3 L-seryl-AMP → 6 AMP + Enterochelin + 6 H+  (cytosol)

96. 1-hydroxy-2-methyl-2-(E)-butenyl 4-diphosphate reductase (ipdp), EC 1.17.1.2
   H+ + 1-hydroxy-2-methyl-2-(E)-butenyl 4-diphosphate + Nicotinamide adenine dinucleotide - reduced → H2O + Isopentenyl diphosphate + Nicotinamide adenine dinucleotide  (cytosol)
   Genes: WP_007354780.1

97. Lipoyl(octanoyl) transferase
   H+ + Octanoyl-ACP (n-C8:0ACP) → Acyl carrier protein + Octanoate (protein bound)  (cytosol)
   Genes: WP_007358028.1

98. 3-methyl-2-oxobutanoate hydroxymethyltransferase, EC 2.1.2.11
   3-Methyl-2-oxobutanoate + H2O + 5,10-Methylenetetrahydrofolate → 2-Dehydropantoate + 5,6,7,8-Tetrahydrofolate  (cytosol)
   Genes: WP_007355433.1

99. 2-dehydropantoate 2-reductase, EC 1.1.1.169
   2-Dehydropantoate + H+ + Nicotinamide adenine dinucleotide phosphate - reduced → Nicotinamide adenine dinucleotide phosphate + (R)-Pantoate  (cytosol)
   Genes: WP_007353328.1 or WP_007358243.1

100. NAD diphosphatase, EC 3.6.1.9
   H2O + Nicotinamide adenine dinucleotide → AMP + 2 H+ + NMN  (cytosol)
   Genes: WP_007356561.1

101. Nicotinamide-nucleotide adenylyltransferase, EC 2.7.7.18
   ATP + H+ + NMN → Nicotinamide adenine dinucleotide + Diphosphate  (cytosol)
   Genes: WP_007358061.1

102. NAD kinase, EC 2.7.1.23
   ATP + Nicotinamide adenine dinucleotide → ADP + H+ + Nicotinamide adenine dinucleotide phosphate  (cytosol)
   Genes: WP_007353651.1 or WP_007356417.1

103. NAD nucleosidase, EC 3.5.1.-
   H2O + Nicotinamide adenine dinucleotide → ADPribose + H+ + Nicotinamide  (cytosol)

104. Nicotinamidase, EC 3.5.1.19
   H2O + Nicotinamide → Nicotinate + Ammonium  (cytosol)
   Genes: WP_007356074.1

105. Nicotinic acid mononucleotide pyrophosphorylase, EC 6.3.4.21
   ATP + H2O + Nicotinate + 5-Phospho-alpha-D-ribose 1-diphosphate → ADP + Nicotinate D-ribonucleotide + Phosphate + Diphosphate  (cytosol)
   Genes: WP_007355993.1

106. Phosphopantothenoylcysteine decarboxylase, EC 4.1.1.36
   N-((R)-4-Phosphopantothenoyl)-L-cysteine + H+ → CO2 + Pantetheine 4'-phosphate  (cytosol)
   Genes: WP_007353729.1

107. Pantetheine-phosphate adenylyltransferase, EC 2.7.7.3
   ATP + H+ + Pantetheine 4'-phosphate → Dephospho-CoA + Diphosphate  (cytosol)
   Genes: WP_007357589.1

108. Dephospho-CoA kinase, EC 2.7.1.24
   ATP + Dephospho-CoA → ADP + Coenzyme A + H+  (cytosol)
   Genes: WP_007356883.1

109. Ribosylnicotinamide kinase, EC 2.7.1.22
   ATP + N Ribosylnicotinamide C11H15N2O5 → ADP + H+ + NMN  (cytosol)
   Genes: WP_007355309.1

110. (L-seryl)adenylate synthase
   ATP + H+ + L-Serine ⇌ Diphosphate + L-seryl-AMP  (cytosol)
   Genes: WP_007358385.1 or WP_007358387.1

111. Coproporphyrinogen oxidase (O2 required), EC 1.3.3.3
   Coproporphyrinogen III + 2 H+ + O2 → 2 CO2 + 2 H2O + Protoporphyrinogen IX  (cytosol)
   Genes: WP_007355421.1 or WP_026103695.1

112. Protoporphyrinogen oxidase (aerobic), EC 1.3.3.4
   1.5 O2 + Protoporphyrinogen IX → 3 H2O + Protoporphyrin  (cytosol)
   Genes: WP_007356744.1 or WP_007357719.1

113. Oxygen Independent coproporphyrinogen-III oxidase, EC 1.3.99.22
   2 S-Adenosyl-L-methionine + Coproporphyrinogen III → 2 CO2 + 2 5'-Deoxyadenosine + 2 L-Methionine + Protoporphyrinogen IX  (cytosol)
   Genes: WP_007352992.1

114. Glutamate-1-semialdehyde aminotransferase, EC 5.4.3.8
   L-Glutamate 1-semialdehyde ⇌ 5-Amino-4-oxopentanoate  (cytosol)
   Genes: WP_007357183.1

115. Porphobilinogen synthase, EC 4.2.1.24
   2 5-Amino-4-oxopentanoate → H+ + 2 H2O + Porphobilinogen  (cytosol)
   Genes: WP_007356746.1

116. Hydroxymethylbilane synthase, EC 4.3.1.8
   H2O + 4 Porphobilinogen → Hydroxymethylbilane + 4 Ammonium  (cytosol)
   Genes: WP_007355703.1

117. Uroporphyrinogen-III synthase, EC 4.2.1.75
   Hydroxymethylbilane → H2O + Uroporphyrinogen III  (cytosol)
   Genes: WP_007355767.1

118. Uroporphyrinogen decarboxylase (uroporphyrinogen III), EC 4.1.1.37
   4 H+ + Uroporphyrinogen III → 4 CO2 + Coproporphyrinogen III  (cytosol)
   Genes: WP_007355896.1

119. Glutamyl-tRNA reductase, EC 1.2.1.70
   L-Glutamyl-tRNA(Glu) + H+ + Nicotinamide adenine dinucleotide phosphate - reduced → L-Glutamate 1-semialdehyde + Nicotinamide adenine dinucleotide phosphate + TRNA (Glu)  (cytosol)
   Genes: WP_007355647.1

120. Glutamyl-tRNA synthetase, EC 6.1.1.24
   ATP + L-Glutamate + TRNA (Glu) → AMP + L-Glutamyl-tRNA(Glu) + Diphosphate  (cytosol)
   Genes: WP_007356863.1